Cationic antimicrobial peptide (CAMP) resistance - Tenacibaculum maritimum
KEGG pathway tmar01503
Organism: Tenacibaculum maritimum (Prokaryotes > Bacteria > Bacteroidota > Tenacibaculum)
Derived from the reference map by orthology, which does not show that the pathway is active here.
Class: Human Diseases > Drug resistance: antimicrobial

[Interactions and regulation (reference wiring, genes placed by orthology)]
  lpxA activates KDO2-lipid A.

[Genes]
  MARIT_2450: Lipid A phosphoethanolamine transferase [K03760; EC 2.7.8.43]
  MARIT_2214: conserved protein of unknown function [K06079]
  MARIT_1103: protein of unknown function [K01448; EC 3.5.1.28]
  MARIT_1246: putative exported N-acetylmuramoyl-L-alanine amidase [K01448; EC 3.5.1.28]
  degP (MARIT_1883): Serine protease [K04771; EC 3.4.21.107]
  MARIT_2195: Peptidyl-prolyl cis-trans isomerase [K03767; EC 5.2.1.8]
  MARIT_1219: Peptidyl-prolyl cis-trans isomerase [K03767; EC 5.2.1.8]
  MARIT_0326: Outer membrane efflux protein precursor [K12340]
  lpxA (MARIT_1503): Acyl-[acyl-carrier-protein]--UDP-N-acetylglucosamine O-acyltransferase [K00677; EC 2.3.1.129]
